A KEGG organism pathway
Organism: Equus caballus (horse) (Eukaryotes > Animals > Mammals > Perissodactyla)
Derived from the reference map by orthology, which does not show that the pathway is active here.

Reaction sequence 1:
1. L-Ornithine <=> L-Glutamate 5-semialdehyde. L-Ornithine + 2-Oxoglutarate <=> L-Glutamate 5-semialdehyde + L-Glutamate (R00667, EC 2.6.1.13). Catalysed by ornithine--oxo-acid transaminase: OAT (100050199).
2. L-Glutamate 5-semialdehyde <=> (S)-1-Pyrroline-5-carboxylate. L-Glutamate 5-semialdehyde <=> (S)-1-Pyrroline-5-carboxylate + H2O (R03314). Non-enzymatic.
3. (S)-1-Pyrroline-5-carboxylate <=> L-Proline. L-Proline + NAD+ <=> (S)-1-Pyrroline-5-carboxylate + NADH + H+ (R01248, EC 1.5.1.2). Catalysed by pyrroline-5-carboxylate reductase: PYCR1 (100049879), PYCR2 (100054318), PYCR3 (100065757). Alternatively: L-Proline + NADP+ <=> (S)-1-Pyrroline-5-carboxylate + NADPH + H+ (R01251, EC 1.5.1.2). Catalysed by pyrroline-5-carboxylate reductase: PYCR1, PYCR2, PYCR3.
4. L-Proline => (S)-1-Pyrroline-5-carboxylate. L-Proline + Quinone <=> (S)-1-Pyrroline-5-carboxylate + Hydroquinone (R01253, EC 1.5.5.2). Catalysed by proline dehydrogenase: PRODH (100050480).

Reaction sequence 2:
1. L-Arginine <=> Guanidinoacetate. L-Arginine + Glycine <=> L-Ornithine + Guanidinoacetate (R00565, EC 2.1.4.1). Catalysed by glycine amidinotransferase: GATM (100070511).
2. Guanidinoacetate => Creatine. S-Adenosyl-L-methionine + Guanidinoacetate <=> S-Adenosyl-L-homocysteine + Creatine (R01883, EC 2.1.1.2). Catalysed by guanidinoacetate N-methyltransferase: GAMT (100068840).
3. Creatine => Phosphocreatine. ATP + Creatine <=> ADP + Phosphocreatine (R01881, EC 2.7.3.2). Catalysed by creatine kinase: CKB (100055201), CKMT1B (100056283), CKMT2 (100073253); creatine kinase M-type: CKM (100065641).
4. Phosphocreatine => Creatinine. Phosphocreatine <=> Creatinine + Orthophosphate (R07420). Non-enzymatic.

Reaction sequence 3:
1. L-Glutamate => L-Glutamyl 5-phosphate. ATP + L-Glutamate <=> ADP + L-Glutamyl 5-phosphate (R00239, EC 2.7.2.11). Catalysed by delta-1-pyrroline-5-carboxylate synthetase: ALDH18A1 (100061213).
2. L-Glutamyl 5-phosphate => L-Glutamate 5-semialdehyde. L-Glutamate 5-semialdehyde + Orthophosphate + NADP+ <=> L-Glutamyl 5-phosphate + NADPH + H+ (R03313, EC 1.2.1.41). Catalysed by delta-1-pyrroline-5-carboxylate synthetase: ALDH18A1.
3. L-Glutamate 5-semialdehyde <=> (S)-1-Pyrroline-5-carboxylate. L-Glutamate 5-semialdehyde <=> (S)-1-Pyrroline-5-carboxylate + H2O (R03314). Non-enzymatic.
4. (S)-1-Pyrroline-5-carboxylate <=> L-Proline. Reaction R01251 (PYCR1, PYCR2, PYCR3), as in step 3 of reaction sequence 1.

Reaction sequence 4:
1. L-Arginine => L-Ornithine. L-Arginine + H2O <=> L-Ornithine + Urea (R00551, EC 3.5.3.1). Catalysed by arginase: ARG2 (100034051), ARG1 (100073086).
2. L-Ornithine => Putrescine. L-Ornithine <=> Putrescine + CO2 (R00670, EC 4.1.1.17). Catalysed by ornithine decarboxylase: ODC1 (100072405).

Reaction sequence 5 (genes listed for only part of it):
1. Putrescine => N-Acetylputrescine. Reaction R01156. No gene is listed for this step.
2. N-Acetylputrescine => N4-Acetylaminobutanal. N-Acetylputrescine + H2O + Oxygen <=> N4-Acetylaminobutanal + Ammonia + Hydrogen peroxide (R04025, EC 1.4.3.4). Catalysed by monoamine oxidase: MAOA (100033867), MAOB (100033868).
3. N4-Acetylaminobutanal => 4-Acetamidobutanoate. N4-Acetylaminobutanal + NAD+ + H2O <=> 4-Acetamidobutanoate + NADH + H+ (R05050, EC 1.2.1.3). Catalysed by aldehyde dehydrogenase (NAD+): ALDH1B1 (100055111), ALDH16A1 (100055479), ALDH2 (100057622), ALDH3A2 (100073165); aldehyde dehydrogenase family 9 member A1: ALDH9A1 (100060577); aldehyde dehydrogenase family 7 member A1: ALDH7A1 (100063766).
4. 4-Acetamidobutanoate => 4-Aminobutanoate. Reaction R01987. No gene is listed for this step.

Reaction sequence 6 (genes listed for only part of it):
1. L-Arginine => Agmatine. L-Arginine <=> Agmatine + CO2 (R00566, EC 4.1.1.19). Catalysed by arginine decarboxylase: AZIN2 (100070043).
2. Agmatine => Putrescine. Reaction R01157. No gene is listed for this step.
3. New starting compound: S-Adenosyl-L-methionine => S-Adenosylmethioninamine. S-Adenosyl-L-methionine + H+ <=> S-Adenosylmethioninamine + CO2 (R00178, EC 4.1.1.50). Catalysed by S-adenosylmethionine decarboxylase: AMD1 (100072355).
4. S-Adenosylmethioninamine + Putrescine => Spermidine. S-Adenosylmethioninamine + Putrescine <=> 5'-Methylthioadenosine + Spermidine (R01920, EC 2.5.1.16). Catalysed by spermidine synthase: SRM (100056730).

Further reactions:
  L-Glutamate 5-semialdehyde => L-Glutamate. L-Glutamate 5-semialdehyde + NADP+ + H2O <=> L-Glutamate + NADPH + H+ (R13148, EC 1.2.1.88). Catalysed by 1-pyrroline-5-carboxylate dehydrogenase: ALDH4A1 (100147246), 111772327.
  L-Arginine => N(omega)-Hydroxyarginine. L-Arginine + Oxygen + NADPH + H+ <=> N(omega)-Hydroxyarginine + NADP+ + H2O (R00558, EC 1.14.13.39). Catalysed by nitric-oxide synthase, brain: NOS1 (100051079); nitric-oxide synthase, inducible: NOS2 (791246); nitric-oxide synthase, endothelial: NOS3 (100063339).
  N(omega)-Hydroxyarginine => Nitric oxide. NADPH + 2 N(omega)-Hydroxyarginine + 2 Oxygen + H+ <=> NADP+ + 2 Nitric oxide + 2 L-Citrulline + 2 H2O (R00111, EC 1.14.13.39). Catalysed by nitric-oxide synthase, brain: NOS1; nitric-oxide synthase, inducible: NOS2; nitric-oxide synthase, endothelial: NOS3.
  4-Guanidinobutanoate <=> 4-Aminobutanoate. 4-Guanidinobutanoate + H2O <=> 4-Aminobutanoate + Urea (R01990, EC 3.5.3.7). Catalysed by taurocyamine/4-guanidinobutanoate/3-guanidinopropanoate hydrolase: AGMAT (100054283).
  4-Aminobutanoate => 4-Guanidinobutanoate. L-Arginine + 4-Aminobutanoate <=> L-Ornithine + 4-Guanidinobutanoate (R01989, EC 2.1.4.1). Catalysed by glycine amidinotransferase: GATM.
  4-Aminobutanoate <=> Homocarnosine. ATP + L-Histidine + 4-Aminobutanoate <=> ADP + Orthophosphate + Homocarnosine (R01991, EC 6.3.2.11). Catalysed by carnosine synthase: CARNS1 (100059309).
  4-Aminobutanoate => Homocarnosine. Homocarnosine + H2O <=> 4-Aminobutanoate + L-Histidine (R01992, EC 3.4.13.18, 3.4.13.20). Catalysed by beta-Ala-His dipeptidase: CNDP1 (100061728); cytosolic nonspecific dipeptidase: CNDP2 (100061697).
  Putrescine => 4-Aminobutyraldehyde. Putrescine + Oxygen + H2O <=> 4-Aminobutyraldehyde + Ammonia + Hydrogen peroxide (R01151, EC 1.4.3.22). Catalysed by diamine oxidase: AOC1 (100063930).
  4-Aminobutyraldehyde => 4-Aminobutanoate. 4-Aminobutyraldehyde + NADP+ + H2O <=> 4-Aminobutanoate + NADPH + H+ (R01986, EC 1.2.1.3). Catalysed by aldehyde dehydrogenase (NAD+): ALDH1B1, ALDH16A1, ALDH2, ALDH3A2; aldehyde dehydrogenase family 9 member A1: ALDH9A1; aldehyde dehydrogenase family 7 member A1: ALDH7A1.
  4-Aminobutyraldehyde => 4-Aminobutanoate. 4-Aminobutyraldehyde + NAD+ + H2O <=> 4-Aminobutanoate + NADH + H+ (R02549, EC 1.2.1.3). Catalysed by aldehyde dehydrogenase (NAD+): ALDH1B1, ALDH16A1, ALDH2, ALDH3A2; aldehyde dehydrogenase family 9 member A1: ALDH9A1; aldehyde dehydrogenase family 7 member A1: ALDH7A1.
  Putrescine => N-Acetylputrescine. Acetyl-CoA + Putrescine <=> CoA + N-Acetylputrescine (R01154, EC 2.3.1.57). Catalysed by diamine N-acetyltransferase: SAT1 (100051982), SAT2 (100073008).
  S-Adenosylmethioninamine + Spermidine => Spermine. S-Adenosylmethioninamine + Spermidine <=> 5'-Methylthioadenosine + Spermine (R02869, EC 2.5.1.22). Catalysed by spermine synthase: SMS (100051857).
  Spermine => Spermidine. Spermine + Oxygen + H2O <=> Spermidine + 3-Aminopropanal + Hydrogen peroxide (R09076, EC 1.5.3.16). Catalysed by spermine oxidase: SMOX (100052311).
  L-Glutamate 5-semialdehyde => L-Glutamate. L-Glutamate 5-semialdehyde + NAD+ + H2O <=> L-Glutamate + NADH + H+ (R00245, EC 1.2.1.88). Catalysed by 1-pyrroline-5-carboxylate dehydrogenase: ALDH4A1, 111772327.
  (S)-1-Pyrroline-5-carboxylate => L-Glutamate. (S)-1-Pyrroline-5-carboxylate + NAD+ + 2 H2O <=> L-Glutamate + NADH + H+ (R00707, EC 1.2.1.88). Catalysed by 1-pyrroline-5-carboxylate dehydrogenase: ALDH4A1, 111772327.
  L-Proline => Hydroxyproline. L-Proline + 2-Oxoglutarate + Oxygen <=> Hydroxyproline + Succinate + CO2 (R01252, EC 1.14.11.2). Catalysed by prolyl 4-hydroxylase: P4HA1 (100063760), P4HA3 (100065260), P4HA2 (100072882).
  Hydroxyproline => L-1-Pyrroline-3-hydroxy-5-carboxylate. Hydroxyproline + Quinone <=> L-1-Pyrroline-3-hydroxy-5-carboxylate + Hydroquinone (R03295, EC 1.5.5.3). Catalysed by hydroxyproline dehydrogenase: PRODH2 (100630262).
  L-1-Pyrroline-3-hydroxy-5-carboxylate => Hydroxyproline. Hydroxyproline + NAD+ <=> L-1-Pyrroline-3-hydroxy-5-carboxylate + NADH + H+ (R03291, EC 1.5.1.2). Catalysed by pyrroline-5-carboxylate reductase: PYCR1, PYCR2, PYCR3.
  L-1-Pyrroline-3-hydroxy-5-carboxylate => Hydroxyproline. Hydroxyproline + NADP+ <=> L-1-Pyrroline-3-hydroxy-5-carboxylate + NADPH + H+ (R03293, EC 1.5.1.2). Catalysed by pyrroline-5-carboxylate reductase: PYCR1, PYCR2, PYCR3.
  L-4-Hydroxyglutamate semialdehyde => L-erythro-4-Hydroxyglutamate. L-erythro-4-Hydroxyglutamate + NADH + H+ <=> L-4-Hydroxyglutamate semialdehyde + NAD+ + H2O (R05051, EC 1.2.1.88). Catalysed by 1-pyrroline-5-carboxylate dehydrogenase: ALDH4A1, 111772327.
  L-erythro-4-Hydroxyglutamate => (4R)-4-Hydroxy-2-oxoglutarate. L-erythro-4-Hydroxyglutamate + 2-Oxoglutarate <=> (4R)-4-Hydroxy-2-oxoglutarate + L-Glutamate (R05052, EC 2.6.1.1). Catalysed by aspartate aminotransferase, cytoplasmic: GOT1L1 (100059580), GOT1 (100060793); aspartate aminotransferase, mitochondrial: GOT2 (100052607).
  (4R)-4-Hydroxy-2-oxoglutarate => Glyoxylate + Pyruvate. (4R)-4-Hydroxy-2-oxoglutarate <=> Pyruvate + Glyoxylate (R00471, EC 4.1.3.16). Catalysed by 4-hydroxy-2-oxoglutarate aldolase: HOGA1 (100070689).
  L-1-Pyrroline-3-hydroxy-5-carboxylate => L-erythro-4-Hydroxyglutamate. L-1-Pyrroline-3-hydroxy-5-carboxylate + NAD+ + 2 H2O <=> L-erythro-4-Hydroxyglutamate + NADH + H+ (R04444, EC 1.2.1.88). Catalysed by 1-pyrroline-5-carboxylate dehydrogenase: ALDH4A1, 111772327.
  L-1-Pyrroline-3-hydroxy-5-carboxylate => L-erythro-4-Hydroxyglutamate. L-1-Pyrroline-3-hydroxy-5-carboxylate + NADP+ + 2 H2O <=> L-erythro-4-Hydroxyglutamate + NADPH + H+ (R04445, EC 1.2.1.88). Catalysed by 1-pyrroline-5-carboxylate dehydrogenase: ALDH4A1, 111772327.
  D-Proline => 1-Pyrroline-2-carboxylate. D-Proline + Oxygen <=> 1-Pyrroline-2-carboxylate + Hydrogen peroxide (R02894, EC 1.4.3.3). Catalysed by D-amino-acid oxidase: DAO (100059819).
  Peptide => L-Proline. Peptide + H2O <=> L-Proline + Peptide (R00135, EC 3.4.11.5). Catalysed by cytosol aminopeptidase: LAP3 (100068668).
  trans-3-Hydroxy-L-proline => 1-Pyrroline-2-carboxylate. trans-3-Hydroxy-L-proline <=> 1-Pyrroline-2-carboxylate + H2O (R04374, EC 4.2.1.77). Catalysed by trans-L-3-hydroxyproline dehydratase: L3HYPDH (100059502).

This pathway is Arginine and proline metabolism - Equus caballus (horse).
KEGG pathway ecb00330
Class: Metabolism > Amino acid metabolism

Modules complete in this genome:
  Polyamine biosynthesis, arginine => ornithine => putrescine (M00134)
  GABA biosynthesis, eukaryotes, putrescine => GABA (M00135)
  Creatine pathway (M00047)
  Proline biosynthesis, glutamate => proline (M00015)
  Proline degradation, proline => glutamate (M00970)
  Proline metabolism (M00972)
